Aminoacyl-tRNA synthetases in Aequorivita sublithincola DSM 14238

Genome GCF_000265385.1 (Bacteroidota); 19 of 26 orthologous groups present.

- AlaS, Alanyl-tRNA synthetase (COG0013; EC 6.1.1.7): AEQSU_RS08930 (WP_014782537.1, 870 aa)
- AsnS, Aspartyl/asparaginyl-tRNA synthetase (COG0017; EC 6.1.1.22): AEQSU_RS07180 (WP_014782200.1, 480 aa)
- ArgS, Arginyl-tRNA synthetase (COG0018; EC 6.1.1.19): AEQSU_RS03075 (WP_014781395.1, 591 aa)
- AspS, Aspartyl-tRNA synthetase (COG0173; EC 6.1.1.12): AEQSU_RS07065 (WP_014782177.1, 584 aa)
- CysS, Cysteinyl-tRNA synthetase (COG0215; EC 6.1.1.16): AEQSU_RS02810 (WP_014781344.1, 492 aa)
- GRS1, Glycyl-tRNA synthetase (COG0423; EC 6.1.1.14): AEQSU_RS06840 (WP_042492362.1, 511 aa)
- HisS, Histidyl-tRNA synthetase (COG0124; EC 6.1.1.21): AEQSU_RS11915 (WP_042491978.1, 457 aa)
- IleS, Isoleucyl-tRNA synthetase (COG0060; EC 6.1.1.5): AEQSU_RS07320 (WP_014782227.1, 1134 aa)
- LeuS, Leucyl-tRNA synthetase (COG0495; EC 6.1.1.4): AEQSU_RS07030 (WP_042491747.1, 1020 aa)
- LysU, Lysyl-tRNA synthetase (class II) (COG1190; EC 6.1.1.6): AEQSU_RS03410 (WP_014781465.1, 563 aa)
- MetG, Methionyl-tRNA synthetase (COG0143; EC 6.1.1.10): AEQSU_RS05675 (WP_014781901.1, 699 aa)
- PheS, Phenylalanyl-tRNA synthetase alpha subunit (COG0016; EC 6.1.1.20): AEQSU_RS05535 (WP_014781874.1, 339 aa)
- PheT, Phenylalanyl-tRNA synthetase beta subunit (COG0072; EC 6.1.1.20): AEQSU_RS12265 (WP_014783186.1, 808 aa)
- ProS, Prolyl-tRNA synthetase (COG0442; EC 6.1.1.15): AEQSU_RS02790 (WP_014781340.1, 491 aa)
- SerS, Seryl-tRNA synthetase (COG0172; EC 6.1.1.11): AEQSU_RS05090 (WP_014781786.1, 422 aa)
- TrpS, Tryptophanyl-tRNA synthetase (COG0180; EC 6.1.1.2): AEQSU_RS06625 (WP_042492354.1, 322 aa)
- TyrS, Tyrosyl-tRNA synthetase (COG0162; EC 6.1.1.1): AEQSU_RS07765 (WP_014782311.1, 432 aa)
- ThrS, Threonyl-tRNA synthetase (COG0441; EC 6.1.1.3): AEQSU_RS01325 (WP_014781049.1, 648 aa)
- ValS, Valyl-tRNA synthetase (COG0525; EC 6.1.1.9): AEQSU_RS02185 (WP_014781218.1, 876 aa)
Not found in this genome: GatA (COG0154), GatB (COG0064), GatC (COG0721), GlyS (COG0751), GlyQ (COG0752), LysS (COG1384), SepRS (COG2024)
